Nucleotide metabolism > purines > ribonucleotide (RN) anabolism > formylglycinamidine RN synthase
Malus domestica, MapMan bin assignment (PLAZA 5.0)

Identifier: 6.1.1.4
Parent bin: Nucleotide metabolism > purines > ribonucleotide (RN) anabolism

Genes assigned to this bin (2):
- MD03G1203100
- MD04G1022300
